One subsystem of Gut microbiome atlas model msp_0067, a genome-scale metabolic model of Prevotella sp. 109 & CAG:255 (metagenomic species pangenome msp_0067): 4 reactions.
The model file names no subsystems; reactions are grouped by the subsystem or pathway that their identifiers have in BiGG, VMH, KEGG or MetaCyc, so a group may be only a fragment of its pathway.

1. Selenomethionine methanethiol-lyase (deaminating), EC 4.4.1.11
   H2O + Selenomethionine ⇌ NH3 + 2-Oxobutyrate + Methaneselenol  (cytosol)

2. ATP:sulfate adenylyltransferase, EC 2.7.7.4
   ATP + Selenate ⇌ PPi + Adenylylselenate  (cytosol)

3. Selenocystathionine L-homocysteine-lyase (deaminating), EC 4.4.1.8
   H2O + Selenocystathionine → NH3 + Pyruvate + Selenohomocysteine  (cytosol)

4. Hydrogen selenide:NADP+ oxidoreductase, EC 1.8.1.-
   3 NADPH + 3 H+ + Selenite → 3 H2O + 3 NADP + Selenide  (cytosol)

Subsystem: Selenocompound metabolism